Gut microbiome atlas model msp_1166: Inositol phosphate metabolism
Organism: unclassified Clostridiales 1 (metagenomic species pangenome msp_1166)
3 reactions.
The model file names no subsystems; reactions are grouped by the subsystem or pathway that their identifiers have in BiGG, VMH, KEGG or MetaCyc, so a group may be only a fragment of its pathway.

1. myo-Inositol 1-phosphate phosphahydrolase (rxn00881), EC 3.1.3.25
   H2O + Inositol 1-phosphate -> Phosphate + H+ + L-Inositol  (cytosol)

2. myo-Inositol 4-phosphate phosphahydrolase (rxn00882), EC 3.1.3.25
   H2O + Inositol 4-phosphate -> Phosphate + H+ + L-Inositol  (cytosol)

3. 2,4,6/3,5-Pentahydroxycyclohexanone hydro-lyase (rxn02007), EC 4.2.1.44
   2-Inosose -> H2O + DKDI  (cytosol)